MapMan bin: Cell cycle organisation > organelle division > plastid division > FtsZ ring placement > assembly factor (MinD)
Species: Digitaria exilis
Database: MapMan bin assignment (PLAZA 5.0)
Identifier: 13.6.1.2.1
Parent bin: Cell cycle organisation > organelle division > plastid division > FtsZ ring placement

Genes assigned to this bin (4):
Dexi4A01G0000400 Dexi4B01G0000470 DexiUA01G0018010 DexiUA01G0018020
